phaeogem Undaria pinnatifida: heme b biosynthesis I (aerobic)
Organism: Undaria pinnatifida
4 reactions and 52 genes.

1. Protoporphyrin ferro-lyase (PROTOHEMEFERROCHELAT-RXN)
   protoheme + 2 H+ ⇌ protoporphyrin IX + Fe2+  (cytosol)
   Genes: (predicted_C_linearis_contig45_10946_1_vs_LG28) or (predicted_Ecto_sp9_F_contig3835_10072_1_vs_LG28) or (predicted_SJ19170_vs_LG28) or (predicted_F_serratus_M_contig226_7074_1_vs_LG28) or (predicted_Ecto_sp3_F_contig4623_11851_1_vs_LG28) or (predicted_Ec_10_002430_1_vs_LG28) or (predicted_S_polyschides_M_contig2017_6569_1_vs_LG28) or (predicted_E_fasciculatus_M_contig35_11307_1_vs_LG28) or (predicted_F_mitchelliae_contig1783_4250_1_vs_LG05) or (predicted_C_okamuranus_08526_vs_LG28) or (predicted_F_serratus_M_contig720_18441_1_vs_LG05) or (predicted_SJ19310_vs_LG05) or (predicted_E_siliculosus_1a_M_contig1_164_1_vs_LG05) or (predicted_P_fluviatile_contig14_2058_1_vs_LG05) or (predicted_S_promiscuus_M_contig2_4989_1_vs_LG05) or (predicted_C_okamuranus_04532_vs_LG05) or (predicted_C_linearis_contig43_10619_1_vs_LG05) or (predicted_E_crouaniorum_2c_M_contig18_4206_1_vs_LG05) or (predicted_Ecto_sp6_S_contig4_11367_1_vs_LG05) or (predicted_S_polyschides_M_contig3457_11189_1_vs_LG05) or (predicted_E_fasciculatus_M_contig26_8669_1_vs_LG05) or (predicted_H_fluviatilis_contig10026_111_1_vs_LG28) or (predicted_P_littoralis_Contig545_28_1_vs_LG28) or (predicted_H_canaliculatus_M_contigs1016_2_1_vs_LG05) or (predicted_H_elongata_contig51895_12469_1_vs_LG05) or (predicted_E_siliculosus_1a_M_contig67_14784_1_vs_LG28) or (predicted_F_distichus_contig9661_19119_1_vs_LG28) or (predicted_E_crouaniorum_2c_M_contig4_12001_1_vs_LG28) or (predicted_Ecto_sp3_F_contig1438_3172_1_vs_LG05) or (predicted_S_promiscuus_M_contig9_18713_1_vs_LG28) or (predicted_Ecto_sp5_F_contig3355_8597_1_vs_LG05) or (predicted_P_fluviatile_contig3_6788_1_vs_LG28) or (predicted_H_canaliculatus_M_contigs10379_1_1_vs_LG28) or (predicted_H_elongata_contig94331_16858_1_vs_LG28) or (predicted_M_clavaeformis_F_contig2989_9730_1_vs_LG28) or (predicted_Ecto_sp6_S_contig25_7650_1_vs_LG28) or (predicted_Ec_01_005360_1_vs_LG05) or (predicted_P_lacustris_contig165_4155_1_vs_LG05) or (predicted_P_littoralis_Contig21_221_1_vs_LG05)

2. Uroporphyrinogen-III carboxy-lyase (UROGENDECARBOX-RXN)
   uroporphyrinogen-III + 4 H+ → coproporphyrinogen III + 4 CO2  (cytosol)
   Genes: (UNPIN0113CG0300) or (UNPIN0113CG0340) or (UNPIN0752CG0040) or (UNPIN0613CG0050)

3. Coproporphyrinogen:oxygen oxidoreductase(decarboxylating) (RXN0-1461)
   coproporphyrinogen III + dioxygen + 2 H+ → protoporphyrinogen IX + 2 CO2 + 2 H2O  (cytosol)
   Genes: UNPIN0935CG0010 and UNPIN2189CG0010

4. Protoporphyrinogen-IX:oxygen oxidoreductase (PROTOPORGENOXI-RXN)
   protoporphyrinogen IX + 3 dioxygen → protoporphyrin IX + 3 hydrogen peroxide  (cytosol)
   Genes: (UNPIN0014CG0220) or (UNPIN0522CG0090 and UNPIN0320CG0140 and UNPIN1324CG0010 and UNPIN0522CG0080 and UNPIN1324CG0030 and UNPIN1324CG0020)

Genes: predicted_C_linearis_contig45_10946_1_vs_LG28, predicted_Ecto_sp9_F_contig3835_10072_1_vs_LG28, predicted_SJ19170_vs_LG28, predicted_F_serratus_M_contig226_7074_1_vs_LG28, predicted_Ecto_sp3_F_contig4623_11851_1_vs_LG28, predicted_Ec_10_002430_1_vs_LG28, predicted_S_polyschides_M_contig2017_6569_1_vs_LG28, predicted_E_fasciculatus_M_contig35_11307_1_vs_LG28, predicted_F_mitchelliae_contig1783_4250_1_vs_LG05, predicted_C_okamuranus_08526_vs_LG28, predicted_F_serratus_M_contig720_18441_1_vs_LG05, predicted_SJ19310_vs_LG05, predicted_E_siliculosus_1a_M_contig1_164_1_vs_LG05, predicted_P_fluviatile_contig14_2058_1_vs_LG05, predicted_S_promiscuus_M_contig2_4989_1_vs_LG05, predicted_C_okamuranus_04532_vs_LG05, predicted_C_linearis_contig43_10619_1_vs_LG05, predicted_E_crouaniorum_2c_M_contig18_4206_1_vs_LG05, predicted_Ecto_sp6_S_contig4_11367_1_vs_LG05, predicted_S_polyschides_M_contig3457_11189_1_vs_LG05, predicted_E_fasciculatus_M_contig26_8669_1_vs_LG05, predicted_H_fluviatilis_contig10026_111_1_vs_LG28, predicted_P_littoralis_Contig545_28_1_vs_LG28, predicted_H_canaliculatus_M_contigs1016_2_1_vs_LG05, predicted_H_elongata_contig51895_12469_1_vs_LG05, predicted_E_siliculosus_1a_M_contig67_14784_1_vs_LG28, predicted_F_distichus_contig9661_19119_1_vs_LG28, predicted_E_crouaniorum_2c_M_contig4_12001_1_vs_LG28, predicted_Ecto_sp3_F_contig1438_3172_1_vs_LG05, predicted_S_promiscuus_M_contig9_18713_1_vs_LG28, predicted_Ecto_sp5_F_contig3355_8597_1_vs_LG05, predicted_P_fluviatile_contig3_6788_1_vs_LG28, predicted_H_canaliculatus_M_contigs10379_1_1_vs_LG28, predicted_H_elongata_contig94331_16858_1_vs_LG28, predicted_M_clavaeformis_F_contig2989_9730_1_vs_LG28, predicted_Ecto_sp6_S_contig25_7650_1_vs_LG28, predicted_Ec_01_005360_1_vs_LG05, predicted_P_lacustris_contig165_4155_1_vs_LG05, predicted_P_littoralis_Contig21_221_1_vs_LG05, UNPIN0014CG0220, UNPIN0522CG0090, UNPIN0320CG0140, UNPIN1324CG0010, UNPIN0522CG0080, UNPIN1324CG0030, UNPIN1324CG0020, UNPIN0935CG0010, UNPIN2189CG0010, UNPIN0113CG0300, UNPIN0113CG0340, UNPIN0752CG0040, UNPIN0613CG0050